CTP biosynthesis via de novo pathway in Thermococcus camini

Class: Pyrimidine metabolism. Proteins placed by automatic annotation (unreviewed entries).

Sub-pathway: UDP from UMP (UMPK route)
Step 1 of 1: UMP kinase (EC 2.7.4.22). Genes: pyrH (TIRI35C_1814, A0A7G2DAG0)
  UMP + ATP = UDP + ADP [RHEA:24400]

Sub-pathway: CTP from UDP
Step 2 of 2: CTP synthase (glutamine hydrolyzing) (EC 6.3.4.2). Genes: pyrG (TIRI35C_0715, A0A7G2D8C7)
  UTP + L-glutamine + ATP + H2O = CTP + L-glutamate + ADP + phosphate + 2 H(+) [RHEA:26426]
  L-glutamine + H2O = L-glutamate + NH4(+) [RHEA:15889]
  UTP + NH4(+) + ATP = CTP + ADP + phosphate + 2 H(+) [RHEA:16597]
